# Slc4a11
Organism: Mus musculus (translated from human by orthology)
Evidence: text mining, prediction, high-throughput screens or automatic expansion of pathway diagrams; not curated as such by hand
Identifier: A2AJN7
Protein name: Solute carrier family 4 member 11

Text-mined or predicted regulation:
Transcription factors without a cited paper, each regulates transcription of Slc4a11: Cebpa, Ctcf, Egr1, Esr1, Hnf4a, Stat1, Tfap2c [PAZAR, DoRothEA confidence D]